EMBL GEMs Polaribacter atrinae KACC 17473: Oxidative Phosphorylation
Organism: Polaribacter atrinae KACC 17473
11 reactions and 14 genes.
The model file names no subsystems; reactions are grouped by the subsystem or pathway that their identifiers have in BiGG, VMH, KEGG or MetaCyc, so a group may be only a fragment of its pathway.

reaction | equation | compartment | EC | gene rule | PMID
G3PD5: Glycerol-3-phosphate dehydrogenase (ubiquinone-8) | Glycerol 3-phosphate + Ubiquinone-8 -> Dihydroxyacetone phosphate + Ubiquinol-8 | cytosol | - | WP_068447897.1 | -
G3PD6: Glycerol-3-phosphate dehydrogenase (menaquinone-8) | Glycerol 3-phosphate + Menaquinone 8 -> Dihydroxyacetone phosphate + Menaquinol 8 | cytosol | - | WP_068447897.1 | -
G3PD7: Glycerol-3-phosphate dehydrogenase (demethylmenaquinone-8) | 2-Demethylmenaquinone 8 + Glycerol 3-phosphate -> 2-Demethylmenaquinol 8 + Dihydroxyacetone phosphate | cytosol | 1.1.99.5 | WP_068447897.1 | -
GLCDpp: Glucose dehydrogenase (ubiquinone-8 as acceptor) (periplasm) | Ubiquinone-8 [cytosol] + D-Glucose [periplasm] + H2O [periplasm] -> Ubiquinol-8 [cytosol] + D-Gluconate [periplasm] + H+ [periplasm] | several | - | WP_068450521.1 | -
NADH10: NADH dehydrogenase (menaquinone-8 & 0 protons) | H+ + Menaquinone 8 + NADH -> Menaquinol 8 + NAD+ | cytosol | - | WP_068450642.1 | -
NADH5: NADH dehydrogenase (ubiquinone-8 ) | H+ + NADH + Ubiquinone-8 -> NAD+ + Ubiquinol-8 | cytosol | - | WP_068450642.1 | -
NADH9: NADH dehydrogenase (demethylmenaquinone-8 & 0 protons) | 2-Demethylmenaquinone 8 + H+ + NADH -> 2-Demethylmenaquinol 8 + NAD+ | cytosol | - | WP_068450642.1 | -
NADPHQR2: NADPH Quinone Reductase (Ubiquinone-8) | H+ + NADPH + Ubiquinone-8 -> NADP+ + Ubiquinol-8 | cytosol | - | WP_068452136.1 | -
NTRIR2x: Nitrite Reductase (NADH) | 5 H+ + 3 NADH + Nitrite -> 2 H2O + 3 NAD+ + Ammonium | cytosol | 1.7.1.4 | WP_068447939.1 and WP_068447941.1 | -
QRr | H+ + NADPH + Ubiquinone -> NADP+ + Ubiquinol | cytosol | - | WP_068450416.1 | -
TRDR: Thioredoxin reductase (NADPH) | H+ + NADPH + Oxidized thioredoxin -> NADP+ + Reduced thioredoxin | cytosol | 1.8.1.9 | WP_068447551.1 or WP_068449255.1 or WP_068450314.1 or WP_068450523.1 or WP_068450605.1 or (WP_068447551.1 and WP_068450523.1) or (WP_068450393.1 and WP_068450523.1) or (WP_068450523.1 and WP_068450559.1) | -